MapMan bin: Solute transport > channels > VIC superfamily > voltage-gated potassium cation channel (AKT/SKOR/GORK)
Species: Vanilla planifolia
Database: MapMan bin assignment (PLAZA 5.0)
Identifier: 24.3.2.2
Parent bin: Solute transport > channels > VIC superfamily

Genes assigned to this bin (9):
HPP92_007587 HPP92_007962 HPP92_010054 HPP92_010065 HPP92_011933 HPP92_011952 HPP92_020172 HPP92_021322 HPP92_023222
